Organism: Rattus norvegicus (translated from human by orthology)

Regulation collected from pathway and interaction resources:
- Crybb2 (Beta-crystallin B2) activates [this gene product] [SIGNOR; PMID 16319073]
- E2f4 regulates transcription of [this gene product] [HTRIdb; PMID 17531812]
- Binding partners, no direction known: Cryba1 [HINT, HPRD, HuRI, IntAct; PMID 17662718, 25416956, 32296183]; Cryba2 [HPRD, SPIKE; PMID 17662718]; [this gene product] [HINT, HPRD; PMID 17662718]

Target: Crybb3
Identifier: P02524
Protein name: Beta-crystallin B3